MapMan bin: RNA biosynthesis > organelle machinery > RNA polymerase activities > plastid-encoded RNA polymerase (PEP) complex > essential co-factor components > component PAP8/TAC6
Species: Physcomitrium patens
Database: MapMan bin assignment (MapMan store resource 542)
Identifier: 15.6.1.2.2.8
Parent bin: RNA biosynthesis > organelle machinery > RNA polymerase activities > plastid-encoded RNA polymerase (PEP) complex > essential co-factor components

Genes assigned to this bin (1):
- pp3c1_1000v3.1
